L-lysine biosynthesis via DAP pathway in Candidatus Vidania fulgoroideorum

Class: Amino-acid biosynthesis. Proteins placed by automatic annotation (unreviewed entries).

Sub-pathway: (S)-tetrahydrodipicolinate from L-aspartate
Step 3 of 4: 4-hydroxy-tetrahydrodipicolinate synthase (EC 4.3.3.7). Genes: dapA (C9I84_035, A0A346E0D6)
  L-aspartate 4-semialdehyde + pyruvate = (2S,4S)-4-hydroxy-2,3,4,5-tetrahydrodipicolinate + H2O + H(+) [RHEA:34171]

Sub-pathway: L-lysine from DL-2,6-diaminopimelate
Step 1 of 1: diaminopimelate decarboxylase (EC 4.1.1.20). Genes: C9I84_179 (A0A346E0Q6)
  meso-2,6-diaminopimelate + H(+) = L-lysine + CO2 [RHEA:15101]
